(R)-pantothenate biosynthesis in Antricoccus suffuscus

Class: Cofactor biosynthesis. Proteins placed by automatic annotation (unreviewed entries).

Sub-pathway: (R)-pantoate from 3-methyl-2-oxobutanoate
Step 1 of 2: 3-methyl-2-oxobutanoate hydroxymethyltransferase (EC 2.1.2.11). Genes: panB (CLV47_10693, A0A2T1A0U1)
  (6R)-5,10-methylene-5,6,7,8-tetrahydrofolate + 3-methyl-2-oxobutanoate + H2O = 2-dehydropantoate + (6S)-5,6,7,8-tetrahydrofolate [RHEA:11824]
Step 2 of 2: 2-dehydropantoate 2-reductase (EC 1.1.1.169). Genes: CLV47_101508 (A0A2T1A6Z5)
  (R)-pantoate + NADP(+) = 2-dehydropantoate + NADPH + H(+) [RHEA:16233]

Sub-pathway: beta-alanine from L-aspartate
Step 1 of 1: aspartate 1-decarboxylase (EC 4.1.1.11). Genes: panD (CLV47_11476, A0A2T0ZWP4)
  L-aspartate + H(+) = beta-alanine + CO2 [RHEA:19497]

Sub-pathway: (R)-pantothenate from (R)-pantoate and beta-alanine
Step 1 of 1: pantoate--beta-alanine ligase (AMP-forming) (EC 6.3.2.1). Genes: panC (CLV47_11477, A0A2T0ZWQ6)
  (R)-pantoate + beta-alanine + ATP = (R)-pantothenate + AMP + diphosphate + H(+) [RHEA:10912]
